Pyridoxal 5'-phosphate salvage in Pulveribacter suum

Class: Cofactor metabolism. Proteins placed by automatic annotation (unreviewed entries).

Sub-pathway: pyridoxal 5'-phosphate from pyridoxine 5'-phosphate
Step 1 of 1: pyridoxal 5'-phosphate synthase (EC 1.4.3.5). Genes: pdxH (C7H73_09580, A0A2P1NLE6)
  pyridoxine 5'-phosphate + O2 = pyridoxal 5'-phosphate + H2O2 [RHEA:15149]
  pyridoxamine 5'-phosphate + O2 + H2O = pyridoxal 5'-phosphate + H2O2 + NH4(+) [RHEA:15817]
